# Cell cycle organisation > cell cycle control > cyclin-dependent regulation > cyclin-dependent protein kinase complex > catalytic component CDKG

Organism: Digitaria exilis
Source: MapMan bin assignment (PLAZA 5.0)

Genes assigned to this bin (2):
- Dexi1A01G0019650
- Dexi1B01G0018260

Identifier: 13.1.1.2.7
Parent bin: Cell cycle organisation > cell cycle control > cyclin-dependent regulation > cyclin-dependent protein kinase complex
